A KEGG organism pathway
Organism: Celeribacter marinus (Prokaryotes > Bacteria > Alphaproteobacteria > Celeribacter)
Projected from a reference pathway through KEGG orthologs, so not all of it need apply to this organism.

Reaction sequence 1:
(1) Uracil <=> 5,6-Dihydrouracil. 5,6-Dihydrouracil + NAD+ <=> Uracil + NADH + H+ (R00977, EC 1.3.1.1). Catalysed by dihydropyrimidine dehydrogenase (NAD+) subunit PreT: IMCC12053_2190; dihydropyrimidine dehydrogenase (NAD+) subunit PreA: IMCC12053_2189.
(2) 5,6-Dihydrouracil <=> 3-Ureidopropionate. 5,6-Dihydrouracil + H2O <=> 3-Ureidopropionate (R02269, EC 3.5.2.2). Catalysed by dihydropyrimidinase: IMCC12053_2184.
(3) 3-Ureidopropionate => beta-Alanine. 3-Ureidopropionate + H2O <=> beta-Alanine + CO2 + Ammonia (R00905, EC 3.5.1.6). Catalysed by beta-ureidopropionase / N-carbamoyl-L-amino-acid hydrolase: IMCC12053_2185.
(4) New starting compound: Thymine <=> (R)-5,6-Dihydrothymine. (R)-5,6-Dihydrothymine + NAD+ <=> Thymine + NADH + H+ (R11026, EC 1.3.1.1). Catalysed by dihydropyrimidine dehydrogenase (NAD+) subunit PreT: IMCC12053_2190; dihydropyrimidine dehydrogenase (NAD+) subunit PreA: IMCC12053_2189.
(5) (R)-5,6-Dihydrothymine <=> (R)-3-Ureidoisobutyrate. (R)-5,6-Dihydrothymine + H2O <=> (R)-3-Ureidoisobutyrate (R03055, EC 3.5.2.2). Catalysed by dihydropyrimidinase: IMCC12053_2184.
(6) (R)-3-Ureidoisobutyrate => (R)-3-Amino-2-methylpropanoate. (R)-3-Ureidoisobutyrate + H2O <=> (R)-3-Amino-2-methylpropanoate + CO2 + Ammonia (R04666, EC 3.5.1.6). Catalysed by beta-ureidopropionase / N-carbamoyl-L-amino-acid hydrolase: IMCC12053_2185.

Reaction sequence 2:
(1) UMP <=> UDP. ATP + UMP <=> ADP + UDP (R00158, EC 2.7.4.22). Catalysed by uridylate kinase: IMCC12053_516.
(2) UDP <=> UTP. ATP + UDP <=> ADP + UTP (R00156, EC 2.7.4.6). Catalysed by nucleoside-diphosphate kinase: IMCC12053_319.
(3) UTP => CTP. ATP + UTP + Ammonia <=> ADP + Orthophosphate + CTP (R00571, EC 6.3.4.2). Catalysed by CTP synthase: IMCC12053_2505. Alternatively: ATP + UTP + L-Glutamine + H2O <=> ADP + Orthophosphate + CTP + L-Glutamate (R00573, EC 6.3.4.2). Catalysed by CTP synthase: IMCC12053_2505.
(4) CTP <=> CDP. ATP + CDP <=> ADP + CTP (R00570, EC 2.7.4.6). Catalysed by nucleoside-diphosphate kinase: IMCC12053_319.

Reaction sequence 3:
(1) L-Glutamine => Carbamoyl phosphate. 2 ATP + L-Glutamine + HCO3- + H2O <=> 2 ADP + Orthophosphate + L-Glutamate + Carbamoyl phosphate (R00575, EC 6.3.5.5). Catalysed by carbamoyl-phosphate synthase large subunit: IMCC12053_1094; carbamoyl-phosphate synthase small subunit: IMCC12053_791.
(2) Carbamoyl phosphate => N-Carbamoyl-L-aspartate. Carbamoyl phosphate + L-Aspartate <=> Orthophosphate + N-Carbamoyl-L-aspartate (R01397, EC 2.1.3.2). Catalysed by aspartate carbamoyltransferase catalytic subunit: IMCC12053_1340.
(3) N-Carbamoyl-L-aspartate <=> (S)-Dihydroorotate. (S)-Dihydroorotate + H2O <=> N-Carbamoyl-L-aspartate (R01993, EC 3.5.2.3). Catalysed by dihydroorotase: IMCC12053_1343, IMCC12053_2383.
(4) (S)-Dihydroorotate <=> Orotate. (S)-Dihydroorotate + Quinone <=> Orotate + Hydroquinone (R01868, EC 1.3.5.2). Catalysed by dihydroorotate dehydrogenase: IMCC12053_2774.
(5) Orotate + 5-Phospho-alpha-D-ribose 1-diphosphate <=> Orotidine 5'-phosphate. Orotidine 5'-phosphate + Diphosphate <=> Orotate + 5-Phospho-alpha-D-ribose 1-diphosphate (R01870, EC 2.4.2.10). Catalysed by orotate phosphoribosyltransferase: IMCC12053_2384.
(6) Orotidine 5'-phosphate => UMP. Orotidine 5'-phosphate <=> UMP + CO2 (R00965, EC 4.1.1.23). Catalysed by orotidine-5'-phosphate decarboxylase: IMCC12053_1968.

Reaction sequence 4:
(1) UDP => dUDP. dUDP + Thioredoxin disulfide + H2O <=> Thioredoxin + UDP (R02018, EC 1.17.4.1). Catalysed by ribonucleoside-diphosphate reductase alpha chain: IMCC12053_2138, IMCC12053_2953.
(2) dUDP <=> dUTP. ATP + dUDP <=> ADP + dUTP (R02331, EC 2.7.4.6). Catalysed by nucleoside-diphosphate kinase: IMCC12053_319.
(3) dUTP => dUMP. dUTP + H2O <=> dUMP + Diphosphate (R02100, EC 3.6.1.23). Catalysed by dUTP diphosphatase: IMCC12053_2979.
(4) dUMP => dTMP. dUMP + 5,10-Methylenetetrahydrofolate <=> Dihydrofolate + dTMP (R02101, EC 2.1.1.45). Catalysed by thymidylate synthase: IMCC12053_2534.
(5) dTMP => dTDP. ATP + dTMP <=> ADP + dTDP (R02094, EC 2.7.4.9). Catalysed by dTMP kinase: IMCC12053_2343.
(6) dTDP <=> dTTP. ATP + dTDP <=> ADP + dTTP (R02093, EC 2.7.4.6). Catalysed by nucleoside-diphosphate kinase: IMCC12053_319.

Reaction sequence 5:
(1) ADP => dADP. dADP + Thioredoxin disulfide + H2O <=> Thioredoxin + ADP (R02017, EC 1.17.4.1). Catalysed by ribonucleoside-diphosphate reductase alpha chain: IMCC12053_2138, IMCC12053_2953.
(2) dADP => dATP. ATP + dADP <=> ADP + dATP (R01137, EC 2.7.4.6). Catalysed by nucleoside-diphosphate kinase: IMCC12053_319.
(3) New starting compound: GDP => dGDP. dGDP + Thioredoxin disulfide + H2O <=> GDP + Thioredoxin (R02019, EC 1.17.4.1). Catalysed by ribonucleoside-diphosphate reductase alpha chain: IMCC12053_2138, IMCC12053_2953.
(4) dGDP => dGTP. ATP + dGDP <=> ADP + dGTP (R01857, EC 2.7.4.6). Catalysed by nucleoside-diphosphate kinase: IMCC12053_319.
(5) New starting compound: CDP => dCDP. dCDP + Thioredoxin disulfide + H2O <=> Thioredoxin + CDP (R02024, EC 1.17.4.1). Catalysed by ribonucleoside-diphosphate reductase alpha chain: IMCC12053_2138, IMCC12053_2953.
(6) dCDP <=> dCTP. ATP + dCDP <=> ADP + dCTP (R02326, EC 2.7.4.6). Catalysed by nucleoside-diphosphate kinase: IMCC12053_319.
(7) New starting compound: UDP => dUDP. Reaction R02018 (IMCC12053_2138, IMCC12053_2953), as in step 1 of reaction sequence 4.
(8) dUDP <=> dUTP. Reaction R02331 (IMCC12053_319), as in step 2 of reaction sequence 4.

Further reactions:
Uracil => UMP. UMP + Diphosphate <=> Uracil + 5-Phospho-alpha-D-ribose 1-diphosphate (R00966, EC 2.4.2.9). Catalysed by uracil phosphoribosyltransferase: IMCC12053_2790.
UMP => Uridine. UMP + H2O <=> Uridine + Orthophosphate (R00963, EC 3.1.3.5). Catalysed by 5'/3'-nucleotidase: IMCC12053_2399; 5'-nucleotidase / UDP-sugar diphosphatase: IMCC12053_2770.
Uracil <=> Pseudouridine 5'-phosphate. Uracil + D-Ribose 5-phosphate <=> Pseudouridine 5'-phosphate + H2O (R01055, EC 4.2.1.70). Catalysed by pseudouridylate synthase: IMCC12053_341.
dUMP => dUDP. ATP + dUMP <=> ADP + dUDP (R02098, EC 2.7.4.9). Catalysed by dTMP kinase: IMCC12053_2343.
dUMP => Deoxyuridine. dUMP + H2O <=> Deoxyuridine + Orthophosphate (R02102, EC 3.1.3.5, 3.1.3.89). Catalysed by 5'/3'-nucleotidase: IMCC12053_2399; 5'-nucleotidase: IMCC12053_1738; 5'-nucleotidase / UDP-sugar diphosphatase: IMCC12053_2770.
Deoxyuridine => dUMP. ATP + Deoxyuridine <=> ADP + dUMP (R02099, EC 2.7.1.21). Catalysed by thymidine kinase: IMCC12053_1096.
Deoxyuridine <=> Uracil. Deoxyuridine + Orthophosphate <=> Uracil + 2-Deoxy-D-ribose 1-phosphate (R02484, EC 2.4.2.4). Catalysed by thymidine phosphorylase: IMCC12053_2792.
dTMP => Thymidine. dTMP + H2O <=> Thymidine + Orthophosphate (R01569, EC 3.1.3.5, 3.1.3.89). Catalysed by 5'/3'-nucleotidase: IMCC12053_2399; 5'-nucleotidase: IMCC12053_1738; 5'-nucleotidase / UDP-sugar diphosphatase: IMCC12053_2770.
Thymidine => dTMP. ATP + Thymidine <=> ADP + dTMP (R01567, EC 2.7.1.21). Catalysed by thymidine kinase: IMCC12053_1096.
Thymidine <=> Thymine + 2-Deoxy-D-ribose 1-phosphate. Thymidine + Orthophosphate <=> Thymine + 2-Deoxy-D-ribose 1-phosphate (R01570, EC 2.4.2.4). Catalysed by thymidine phosphorylase: IMCC12053_2792.
dTTP => dTMP. dTTP + H2O <=> dTMP + Diphosphate (R11323, EC 3.6.1.9, 3.6.1.-). Catalysed by nucleoside triphosphate diphosphatase: IMCC12053_361; nucleoside triphosphate pyrophosphatase: IMCC12053_1771, IMCC12053_2900.
UTP => UMP. UTP + H2O <=> UMP + Diphosphate (R00662, EC 3.6.1.9, 3.6.1.-). Catalysed by nucleoside triphosphate diphosphatase: IMCC12053_361; nucleoside triphosphate pyrophosphatase: IMCC12053_1771, IMCC12053_2900.
CTP => CMP. CTP + H2O <=> CMP + Diphosphate (R00515, EC 3.6.1.9, 3.6.1.-). Catalysed by nucleoside triphosphate diphosphatase: IMCC12053_361; nucleoside triphosphate pyrophosphatase: IMCC12053_1771, IMCC12053_2900.
CMP => Cytidine. CMP + H2O <=> Cytidine + Orthophosphate (R00511, EC 3.1.3.5). Catalysed by 5'/3'-nucleotidase: IMCC12053_2399; 5'-nucleotidase / UDP-sugar diphosphatase: IMCC12053_2770.
CMP <=> CDP. ATP + CMP <=> ADP + CDP (R00512, EC 2.7.4.25). Catalysed by CMP/dCMP kinase: IMCC12053_1408.
dCMP => Deoxycytidine. dCMP + H2O <=> Deoxycytidine + Orthophosphate (R01664, EC 3.1.3.5, 3.1.3.89). Catalysed by 5'/3'-nucleotidase: IMCC12053_2399; 5'-nucleotidase: IMCC12053_1738; 5'-nucleotidase / UDP-sugar diphosphatase: IMCC12053_2770.
dCMP <=> dCDP. ATP + dCMP <=> ADP + dCDP (R01665, EC 2.7.4.25). Catalysed by CMP/dCMP kinase: IMCC12053_1408.
2'-Deoxy-5-hydroxymethylcytidine-5'-diphosphate => 2'-Deoxy-5-hydroxymethylcytidine-5'-triphosphate. 2'-Deoxy-5-hydroxymethylcytidine-5'-diphosphate + ATP <=> 2'-Deoxy-5-hydroxymethylcytidine-5'-triphosphate + ADP (R00139, EC 2.7.4.6). Catalysed by nucleoside-diphosphate kinase: IMCC12053_319.
Deoxycytidine => Deoxyuridine. Deoxycytidine + H2O <=> Deoxyuridine + Ammonia (R02485, EC 3.5.4.5). Catalysed by cytidine deaminase: IMCC12053_2793.
dCTP => dUTP. dCTP + H2O <=> dUTP + Ammonia (R02325, EC 3.5.4.13). Catalysed by dCTP deaminase: IMCC12053_293.
Cytidine => Uridine. Cytidine + H2O <=> Uridine + Ammonia (R01878, EC 3.5.4.5). Catalysed by cytidine deaminase: IMCC12053_2793.
2',3'-Cyclic UMP => 3'-UMP. 2',3'-Cyclic UMP + H2O <=> 3'-UMP (R03538, EC 3.1.4.16). Catalysed by 2',3'-cyclic-nucleotide 2'-phosphodiesterase / 3'-nucleotidase: IMCC12053_1269; 2',3'-cyclic-nucleotide 2'-phosphodiesterase: IMCC12053_966.
3'-UMP => Uridine. 3'-UMP + H2O <=> Uridine + Orthophosphate (R01877, EC 3.1.3.6). Catalysed by 2',3'-cyclic-nucleotide 2'-phosphodiesterase / 3'-nucleotidase: IMCC12053_1269; 5'/3'-nucleotidase: IMCC12053_2399.
2',3'-Cyclic CMP => 3'-CMP. 2',3'-Cyclic CMP + H2O <=> 3'-CMP (R03929, EC 3.1.4.16). Catalysed by 2',3'-cyclic-nucleotide 2'-phosphodiesterase / 3'-nucleotidase: IMCC12053_1269; 2',3'-cyclic-nucleotide 2'-phosphodiesterase: IMCC12053_966.
3'-CMP => Cytidine. 3'-CMP + H2O <=> Cytidine + Orthophosphate (R02370, EC 3.1.3.6). Catalysed by 2',3'-cyclic-nucleotide 2'-phosphodiesterase / 3'-nucleotidase: IMCC12053_1269; 5'/3'-nucleotidase: IMCC12053_2399.

This pathway is Pyrimidine metabolism - Celeribacter marinus.
KEGG pathway cmar00240
Class: Metabolism > Nucleotide metabolism

Modules complete in this genome:
Pyrimidine degradation, uracil => beta-alanine, thymine => 3-aminoisobutanoate (M00046)
Pyrimidine ribonucleotide biosynthesis, UMP => UDP/UTP,CDP/CTP (M00052)
